Path2Models BMID000000141339: Other types of O-glycan biosynthesis
Organism: Anolis carolinensis
13 reactions and 23 genes.
The model assigns no subsystems; reactions are grouped by the KEGG pathway of their KEGG reaction, so a group may be only a fragment of its pathway. Arrows are two-way because the pipeline did not curate directions.

reaction | equation | compartment | EC | gene rule | PMID
MNXR59656_i: UDPglucose:5-(D-galactosyloxy)-L-lysine-procollagen D-glucosyltransferase | UDP + 1,2-D-Glucosyl-5-D-(galactosyloxy)-L-lysine-procollagen <-> procollagen 5-(D-galactosyloxy)-L-lysine + UDP-D-glucose(2-) | intracellular | 2.4.1.66 | plod3 | -
MNXR59483_i: UDPgalactose:procollagen-5-hydroxy-L-lysine D-galactosyltransferase | H(+) + UDP + procollagen 5-(D-galactosyloxy)-L-lysine <-> UDP-alpha-D-galactose + a [procollagen]-5-hydroxy-L-lysine | intracellular | 2.4.1.50 | colgalt2 or plod3 or colgalt1 | -
MNXR61089_i | UDP + MNXM7897 <-> UDP-alpha-D-galactose + MNXM9275 | intracellular | 2.4.1.- | LOC100553459 or LOC100557158 or b4galt2 or b4galt3 or b4galt1 | -
MNXR61088_i: UDP-D-GlcNAc:O-L-fucosylpeptide 3-beta-N-acetyl-D-glucosaminyltransferase | UDP + MNXM9275 <-> UDP-N-acetyl-alpha-D-glucosamine(2-) + MNXM7901 | intracellular | 2.4.1.222 | mfng or lfng or rfng | -
MNXR61099_i | UDP-D-glucose(2-) + MNXM7901 <-> MNXM13367 + UDP | intracellular | 2.4.1.- | b3glct | -
MNXR61087_i: GDP-beta-L-fucose:polypeptide O-alpha-L-fucosyltransferase | GDP-beta-L-fucose(2-) + Protein serine <-> GDP(2-) + MNXM7901 | intracellular | 2.4.1.221 | pofut1 or pofut2 | -
MNXR61094_i | UDP-N-acetyl-alpha-D-glucosamine(2-) + Protein serine <-> MNXM13377 + UDP | intracellular | 2.4.1.- | ogt | -
MNXR60457_i | UDP + MNXM9317 <-> UDP-N-acetyl-alpha-D-glucosamine(2-) + MNXM7893 | intracellular | 2.4.1.- | pomgnt1 | -
MNXR48822_i | Dolichyl phosphate D-mannose + Protein serine <-> MNXM7893 + Dolichyl phosphate | intracellular | 2.4.1.109 | pomt2 | -
MNXR61098_i | UDP + MNXM9307 <-> UDP-D-glucose(2-) + Protein serine | intracellular | 2.4.1.- | poglut1 | -
MNXR18761_i: CMP-N-acetylneuraminate:beta-D-galactosyl-(1->4)-N-acetyl-D-glucosaminyl-glycoprotein alpha-(2->3)-N-acetylneuraminyltransferase | CMP-N-acetyl-beta-neuraminate + MNXM7897 <-> MNXM13321 + CMP | intracellular | 2.4.99.6 | st6gal2 or st6gal1 or st3gal3 | -
MNXR18762_i: CMP-N-acetylneuraminate:beta-D-galactosyl-(1->4)-N-acetyl-beta-D-glucosamine alpha-(2->6)-N-acetylneuraminyltransferase | CMP-N-acetyl-beta-neuraminate + MNXM7897 <-> MNXM13330 + CMP | intracellular | 2.4.99.1 | st6gal2 or st6gal1 or st3gal3 | -
MNXR61084_i | UDP-alpha-D-xylose + MNXM9307 <-> MNXM13349 + UDP | intracellular | 2.4.2.- | gxylt2 or gxylt1 | -

Genes: colgalt2, plod3, colgalt1, b3glct, st6gal2, st6gal1, st3gal3, mfng, lfng, rfng, LOC100553459, LOC100557158, b4galt2, b4galt3, b4galt1, pofut1, pofut2, poglut1, gxylt2, gxylt1, ogt, pomt2, pomgnt1